Heme synthesis in Rudanella lutea DSM 19387
Subsystem of AGORA2 Rudanella lutea DSM 19387, a genome-scale metabolic model of Rudanella lutea DSM 19387, version 2.01. It holds 10 reactions and 8 genes.

1. glutamate-1-semialdehyde aminotransferase (G1SAT), EC 5.4.3.8
   L-Glutamate 1-semialdehyde ⇌ 5-Amino-4-oxopentanoate  (cytosol)
   Genes: g.29244.CDS.1972

2. Porphobilinogen Synthase (PPBNGS), EC 4.2.1.24
   2 5-Amino-4-oxopentanoate → 2 Water + proton + Porphobilinogen  (cytosol)
   Genes: g.29244.CDS.1481

3. Hydroxymethylbilane Synthase (HMBS), EC 2.5.1.61, 4.3.1.8
   Water + 4 Porphobilinogen → Hydroxymethylbilane + 4 Ammonium  (cytosol)
   Genes: g.29244.CDS.3015

4. Uroporphyrinogen-Iii Synthase (UPP3S), EC 4.2.1.75
   Hydroxymethylbilane → Water + Uroporphyrinogen III  (cytosol)

5. Uroporphyrinogen Decarboxylase (Uroporphyrinogen Iii) (UPPDC1), EC 4.1.1.37
   4 proton + Uroporphyrinogen III → 4 Carbon dioxide + Coproporphyrinogen III  (cytosol)
   Genes: g.29244.CDS.2410

6. Coproporphyrinogen Oxidase (O2 Required) (CPPPGO), EC 1.3.3.3
   Coproporphyrinogen III + 2 proton + O2 → 2 Carbon dioxide + 2 Water + Protoporphyrinogen IX  (cytosol)
   Genes: g.29244.CDS.431

7. protoporphyrin hydrolase (PPPH), EC 1.3.3.4
   3 O2 + 2 Protoporphyrinogen IX → 6 Water + 2 Protoporphyrin  (cytosol)
   Genes: g.29244.CDS.1066

8. Ferrochelatase, Cytosol (FCLTc)
   Fe2+ + Protoporphyrin → 2 proton + Protoheme  (cytosol)
   Genes: g.29244.CDS.3641

9. Heme O synthase (HEMEOS), EC 2.5.1.-
   Farnesyl diphosphate + Water + Protoheme → Heme O + Diphosphate  (cytosol)
   Genes: g.29244.CDS.3947

10. uroporphyrinogen decarboxylase (uroporphyrinogen I) (UPPDC2b), EC 4.1.1.37
   UroporphyrinogenI + 4 proton → 4 Carbon dioxide + Coproporphyrinogen I  (cytosol)
   Genes: g.29244.CDS.2410

Genes: g.29244.CDS.431, g.29244.CDS.3641, g.29244.CDS.1972, g.29244.CDS.3947, g.29244.CDS.3015, g.29244.CDS.1481, g.29244.CDS.1066, g.29244.CDS.2410